Amino Acid Metabolism in Flavihumibacter petaseus NBRC 106054
Subsystem of EMBL GEMs Flavihumibacter petaseus NBRC 106054, a genome-scale metabolic model of Flavihumibacter petaseus NBRC 106054. It holds 3 reactions and 3 genes.
The model file names no subsystems; reactions are grouped by the subsystem or pathway that their identifiers have in BiGG, VMH, KEGG or MetaCyc, so a group may be only a fragment of its pathway.

- L-Alanine + H2O + Nicotinamide adenine dinucleotide -> H+ + Nicotinamide adenine dinucleotide - reduced + Ammonium + Pyruvate in the cytosol. L-alanine dehydrogenase (EC 1.4.1.1), encoded by WP_046371015.1.
- L-Glutamate 5-semialdehyde + H2O + Nicotinamide adenine dinucleotide -> L-Glutamate + 2 H+ + Nicotinamide adenine dinucleotide - reduced in the cytosol. PUTA3 (EC 1.2.1.88), encoded by WP_046367873.1.
- N2-Acetyl-L-ornithine + L-Glutamate <-> N-Acetyl-L-glutamate + Ornithine in the cytosol. Ornithine transacetylase (EC 2.3.1.35), encoded by WP_046370814.1.

Genes: WP_046371015.1, WP_046370814.1, WP_046367873.1